4-aminobutanoate degradation in Saccharomyces pastorianus

Class: Amino-acid degradation. Proteins placed by automatic annotation (unreviewed entries).

Member: succinate-semialdehyde dehydrogenase (NAD(+)) (EC 1.2.1.24); succinate-semialdehyde dehydrogenase [NAD(P)(+)] (EC 1.2.1.16); succinate-semialdehyde dehydrogenase (NADP(+)) (EC 1.2.1.79). Genes: UGA2_1 (GRS66_000211, A0A6C1DPA0), UGA2_2 (GRS66_005793, A0A6C1E3N0)
  succinate semialdehyde + NAD(+) + H2O = succinate + NADH + 2 H(+) [RHEA:13217]
  succinate semialdehyde + NADP(+) + H2O = succinate + NADPH + 2 H(+) [RHEA:13213]
